Dopamine biosynthesis in Eubucco bourcierii

Class: Catecholamine biosynthesis. Proteins placed by automatic annotation (unreviewed entries).

Other members. Genes: Th_0 (EUBBOU_R06614, A0A7K8X729)
